S-adenosyl-L-methionine biosynthesis in Aeribacillus pallidus

Class: Amino-acid biosynthesis. Proteins placed by automatic annotation (unreviewed entries).

Sub-pathway: S-adenosyl-L-methionine from L-methionine
Step 1 of 1: methionine adenosyltransferase (EC 2.5.1.6). Genes: metK (AZI98_01780, A0A161YUW5)
  L-methionine + ATP + H2O = S-adenosyl-L-methionine + phosphate + diphosphate [RHEA:21080]
